Organism: Oceanidesulfovibrio indonesiensis. Proteins placed by automatic annotation (unreviewed entries).

Sub-pathway: cob(II)yrinate a,c-diamide from sirohydrochlorin (anaerobic route)
Step 6 of 10: cobalt-precorrin-5B (C(1))-methyltransferase (EC 2.1.1.195). Genes: cbiD (DPQ33_07675, A0A7M3MFT8)
  Co-precorrin-5B + S-adenosyl-L-methionine = Co-precorrin-6A + S-adenosyl-L-homocysteine [RHEA:26285]
Step 10 of 10: cobyrinate a,c-diamide synthase (glutamine-hydrolyzing) (EC 6.3.5.11). Genes: cbiA (DPQ33_15085, A0A7M3MBF9), cbiA (DPQ33_07660, A0A7M3MFT4)
  cob(II)yrinate + 2 L-glutamine + 2 ATP + 2 H2O = cob(II)yrinate a,c diamide + 2 L-glutamate + 2 ADP + 2 phosphate + 2 H(+) [RHEA:26289]

Sub-pathway: adenosylcobalamin from cob(II)yrinate a,c-diamide
Step 2 of 7: corrinoid adenosyltransferase (EC 2.5.1.17). Genes: DPQ33_03520 (A0A7M3MJC7)
  2 cob(II)yrinate a,c diamide + reduced [electron-transfer flavoprotein] + 2 ATP = 2 adenosylcob(III)yrinate a,c-diamide + 2 triphosphate + oxidized [electron-transfer flavoprotein] + 3 H(+) [RHEA:11528]
  2 cob(II)alamin + reduced [electron-transfer flavoprotein] + 2 ATP = 2 adenosylcob(III)alamin + 2 triphosphate + oxidized [electron-transfer flavoprotein] + 3 H(+) [RHEA:28671]
Step 5 of 7: adenosylcobinamide-phosphate guanylyltransferase (EC 2.7.7.62); adenosylcobinamide kinase (EC 2.7.1.156). Genes: DPQ33_08445 (A0A7M3MF68)
  adenosylcob(III)inamide phosphate + GTP + H(+) = adenosylcob(III)inamide-GDP + diphosphate [RHEA:22712]
  adenosylcob(III)inamide + ATP = adenosylcob(III)inamide phosphate + ADP + H(+) [RHEA:15769]
  adenosylcob(III)inamide + GTP = adenosylcob(III)inamide phosphate + GDP + H(+) [RHEA:15765]
Step 7 of 7: adenosylcobinamide-GDP ribazoletransferase (EC 2.7.8.26). Genes: cobS (DPQ33_11405, A0A7M3MDC2)
  alpha-ribazole + adenosylcob(III)inamide-GDP = adenosylcob(III)alamin + GMP + H(+) [RHEA:16049]
  alpha-ribazole 5'-phosphate + adenosylcob(III)inamide-GDP = adenosylcob(III)alamin 5'-phosphate + GMP + H(+) [RHEA:23560]

Not placed at a step:
Other members. Genes: cobI (DPQ33_10695, A0A7M3MDU5), cobD (DPQ33_10820, A0A7M3MEQ0), DPQ33_07665 (A0A7M3MFT3), cobM (DPQ33_07685, A0A7M3MFT6), cobJ (DPQ33_07715, A0A7M3MFU3), DPQ33_07680 (A0A7M3MGG0), cobQ (DPQ33_04015, A0A7M3MGP9)

Pathway: adenosylcobalamin biosynthesis (cofactor biosynthesis) in Oceanidesulfovibrio indonesiensis.
